Organism: Giesbergeria anulus. Proteins placed by automatic annotation (unreviewed entries).

Sub-pathway: N(2)-acetyl-L-ornithine from L-glutamate
Step 1 of 4: amino-acid N-acetyltransferase (EC 2.3.1.1). Genes: argA (SAMN02982919_03221, A0A1H9ST18)
  L-glutamate + acetyl-CoA = N-acetyl-L-glutamate + CoA + H(+) [RHEA:24292]
Step 1 of 4: amino-acid N-acetyltransferase (EC 2.3.1.1); glutamate N-acetyltransferase (EC 2.3.1.35). Genes: argJ (SAMN02982919_01608, A0A1H9KNE1)
  L-glutamate + acetyl-CoA = N-acetyl-L-glutamate + CoA + H(+) [RHEA:24292]
  N(2)-acetyl-L-ornithine + L-glutamate = N-acetyl-L-glutamate + L-ornithine [RHEA:15349]
Step 2 of 4: acetylglutamate kinase (EC 2.7.2.8). Genes: argB (SAMN02982919_01535, A0A1H9KE60)
  N-acetyl-L-glutamate + ATP = N-acetyl-L-glutamyl 5-phosphate + ADP [RHEA:14629]
Step 3 of 4: N-acetyl-gamma-glutamyl-phosphate reductase (EC 1.2.1.38). Genes: argC (SAMN02982919_03188, A0A1H9SPV7)
  N-acetyl-L-glutamate 5-semialdehyde + phosphate + NADP(+) = N-acetyl-L-glutamyl 5-phosphate + NADPH + H(+) [RHEA:21588]
Step 4 of 4: acetylornithine transaminase (EC 2.6.1.11). Genes: argD (SAMN02982919_01139, A0A1H9IJD5)
  N(2)-acetyl-L-ornithine + 2-oxoglutarate = N-acetyl-L-glutamate 5-semialdehyde + L-glutamate [RHEA:18049]

Sub-pathway: carbamoyl phosphate from bicarbonate
Step 1 of 1: carbamoyl-phosphate synthase (glutamine-hydrolyzing) (EC 6.3.5.5). Genes: carA (SAMN02982919_00586, A0A1H9FM10)
  hydrogencarbonate + L-glutamine + 2 ATP + H2O = carbamoyl phosphate + L-glutamate + 2 ADP + phosphate + 2 H(+) [RHEA:18633]
  L-glutamine + H2O = L-glutamate + NH4(+) [RHEA:15889]
Step 1 of 1: carbamoyl-phosphate synthase (glutamine-hydrolyzing) (EC 6.3.5.5); carbamoyl-phosphate synthase (ammonia) (EC 6.3.4.16). Genes: carB (SAMN02982919_00585, A0A1H9FLU1)
  hydrogencarbonate + L-glutamine + 2 ATP + H2O = carbamoyl phosphate + L-glutamate + 2 ADP + phosphate + 2 H(+) [RHEA:18633]
  hydrogencarbonate + NH4(+) + 2 ATP = carbamoyl phosphate + 2 ADP + phosphate + 2 H(+) [RHEA:18029]

Sub-pathway: L-arginine from L-ornithine and carbamoyl phosphate
Step 1 of 3: ornithine carbamoyltransferase (EC 2.1.3.3). Genes: SAMN02982919_01138 (A0A1H9IJH7)
  carbamoyl phosphate + L-ornithine = L-citrulline + phosphate + H(+) [RHEA:19513]
Step 2 of 3: argininosuccinate synthase (EC 6.3.4.5). Genes: argG (SAMN02982919_00823, A0A1H9HIY3)
  L-citrulline + L-aspartate + ATP = 2-(N(omega)-L-arginino)succinate + AMP + diphosphate + H(+) [RHEA:10932]
Step 3 of 3: argininosuccinate lyase (EC 4.3.2.1). Genes: argH (SAMN02982919_00969, A0A1H9HZL7)
  2-(N(omega)-L-arginino)succinate = fumarate + L-arginine [RHEA:24020]

Pathway: L-arginine biosynthesis (amino-acid biosynthesis) in Giesbergeria anulus.
